Bacillus anthracis STI1

Carbohydrate-active enzymes of this genome, by CAZy family (locus or protein name [GenBank protein]).
Taxonomy ID: 1392
Lineage: cellular organisms; Bacteria; Bacillati; Bacillota; Bacilli; Caryophanales; Bacillaceae; Bacillus; Bacillus cereus group
Glycoside Hydrolases (GH) in 23 proteins; GlycosylTransferases (GT) in 44 proteins; Polysaccharide Lyases (PL) in 1 proteins; Carbohydrate Esterases (CE) in 12 proteins; Auxiliary Activitys (AA) in 2 proteins; Carbohydrate-Binding Modules (CBM) in 15 proteins

GH4
  C6N15_025970 (CelF) [QQD44936.1]
GH8
  C6N15_012960 [QQD47483.1]
GH13
  C6N15_016940 (AmyS) [QQD43273.1]
  C6N15_020160 (MalL) [QQD43875.1]
  C6N15_005945 [QQD46221.1]
  C6N15_002040 [QQD45530.1]
  C6N15_003400 (TreC) [QQD45768.1]
GH18
  C6N15_018360 [QQD43536.1]
GH18+CBM2
  C6N15_002110 [QQD45543.1]
GH23
  C6N15_008475 [QQD46686.1]
GH25
  C6N15_016725 [QQD43231.1]
  C6N15_002605 [QQD45634.1]
  C6N15_013570 [QQD47595.1]
GH32
  C6N15_004105 (ScrB) [QQD45880.1]
GH73
  C6N15_008980 [QQD46776.1]
GH113
  C6N15_015920 [QQD43082.1]
GH126
  C6N15_026040 [QQD44950.1]
GHnc
  C6N15_009685 [QQD46898.1]
GT1
  C6N15_012795 [QQD47453.1]
  C6N15_010225 [QQD46995.1]
GT2
  C6N15_027060 [QQD45142.1]
  C6N15_008435 (fragment) [QQD46681.1]
  C6N15_011095 [QQD47143.1]
  C6N15_027085 [QQD45146.1]
  C6N15_026120 [QQD44963.1]
  C6N15_008065 [QQD46619.1]
  C6N15_006185 [QQD46267.1]
  C6N15_006205 [QQD46271.1]
GT2+GT2
  C6N15_002710 [QQD47621.1]
  C6N15_014595 [QQD42843.1]
  C6N15_002690 [QQD45651.1]
  C6N15_014585 [QQD42841.1]
  C6N15_014575 [QQD42839.1]
  C6N15_017085 [QQD43298.1]
GT4
  C6N15_008070 [QQD46620.1]
  C6N15_026315 [QQD45001.1]
  C6N15_023850 [QQD44568.1]
  C6N15_026295 (fragment) [QQD44998.1]
  C6N15_027025 [QQD45135.1]
  C6N15_007785 (BshA) [QQD46568.1]
  C6N15_026310 [QQD45000.1]
GT4+GT4
  C6N15_026290 [QQD44997.1]
GT5
  C6N15_024350 (GlgA) [QQD47741.1]
GT26
  C6N15_027020 [QQD45134.1]
  C6N15_013880 [QQD42712.1]
GT28
  C6N15_021330 (MurG) [QQD44092.1]
  C6N15_002730 [QQD45656.1]
  C6N15_019305 (MurG) [QQD47706.1]
GT35
  C6N15_024345 (GlgP) [QQD44659.1]
GT51
  C6N15_007380 [QQD46491.1]
  C6N15_002970 [QQD45686.1]
  C6N15_011430 [QQD47203.1]
  C6N15_007855 [QQD46582.1]
  C6N15_026795 [QQD45092.1]
  C6N15_005540 [QQD46146.1]
GT102
  C6N15_011100 [QQD47144.1]
GT119
  C6N15_019310 (SpovE) [QQD43718.1]
  C6N15_019820 [QQD43809.1]
  C6N15_020870 [QQD44008.1]
GT121
  C6N15_008060 [QQD46618.1]
GTnc
  C6N15_017065 (fragment) [QQD43294.1]
  C6N15_008445 [QQD46683.1]
PLnc
  C6N15_026285 [QQD44996.1]
CE4
  C6N15_018780 [QQD43617.1]
  C6N15_000810 (PdaB) [QQD45341.1]
  C6N15_009065 [QQD46791.1]
  C6N15_002305 (PdaA) [QQD45579.1]
  C6N15_015300 (fragment) [QQD47690.1]
  C6N15_014215 [QQD42773.1]
  C6N15_009710 [QQD46903.1]
  C6N15_025945 [QQD44931.1]
  C6N15_017535 (PdaB) [QQD43383.1]
  C6N15_009645 [QQD46891.1]
CE9
  C6N15_020365 (NagA) [QQD47716.1]
CE14
  C6N15_007780 (Bshb1) [QQD46567.1]
AA10
  C6N15_013675 [QQD42676.1]
AA10+CBM5
  C6N15_013520 [QQD47586.1]
CBM34+GH13
  C6N15_020155 [QQD43874.1]
CBM41+CBM48+GH13
  C6N15_013210 (PulA) [QQD47528.1]
CBM48+GH13
  C6N15_024365 (GlgB) [QQD44662.1]
CBM50
  C6N15_022185 (ExsA) [QQD44254.1]
  C6N15_007540 [QQD46522.1]
  C6N15_007505 [QQD46515.1]
  C6N15_022345 (SpoviD) [QQD44284.1]
CBM50+CBM50
  C6N15_018540 [QQD43571.1]
CBM50+CBM50+GH18
  C6N15_017485 [QQD43373.1]
CBM68+CBM48+GH13
  C6N15_023565 (PulA) (fragment) [QQD47737.1]
CBM92
  C6N15_015750 [QQD43050.1]